Path2Models BMID000000142276: Carbon fixation in photosynthetic organisms
Organism: Dictyostelium purpureum
18 reactions and 18 genes.
The model assigns no subsystems; reactions are grouped by the KEGG pathway of their KEGG reaction, so a group may be only a fragment of its pathway. Arrows are two-way because the pipeline did not curate directions.

1. D-fructose-1,6-bisphosphate D-glyceraldehyde-3-phosphate-lyase (glycerone-phosphate-forming) (MNXR2184_i), EC 4.1.2.13
   D-fructofuranose 1,6-bisphosphate(4-) ⇌ D-glyceraldehyde 3-phosphate + glycerone phosphate  (intracellular)
   Genes: DICPUDRAFT_49487

2. D-glyceraldehyde-3-phosphate:NAD+ oxidoreductase (phosphorylating) (MNXR2549_i), EC 1.2.1.12, 1.2.1.13, 1.2.1.59
   H(+) + NADH(2-) + 3-phosphonato-D-glyceroyl phosphate(4-) ⇌ D-glyceraldehyde 3-phosphate + NAD(+) + phosphate  (intracellular)
   Genes: DICPUDRAFT_91547

3. D-glyceraldehyde-3-phosphate aldose-ketose-isomerase (MNXR5115_i), EC 5.3.1.1
   glycerone phosphate ⇌ D-glyceraldehyde 3-phosphate  (intracellular)
   Genes: DICPUDRAFT_44767

4. Sedoheptulose-7-phosphate:D-glyceraldehyde-3-phosphate glycolaldehyde transferase (MNXR56324_i), EC 2.2.1.1
   sedoheptulose 7-phosphate(2-) + D-glyceraldehyde 3-phosphate ⇌ D-xylulose 5-phosphate(2-) + D-ribose 5-phosphate  (intracellular)
   Genes: DICPUDRAFT_56594

5. D-ribose-5-phosphate aldose-ketose-isomerase (MNXR55894_i), EC 5.3.1.20, 5.3.1.6
   D-ribulose 5-phosphate(2-) ⇌ D-ribose 5-phosphate  (intracellular)
   Genes: DICPUDRAFT_158443

6. D-Ribulose-5-phosphate 3-epimerase (MNXR4653_i), EC 5.1.3.1
   D-xylulose 5-phosphate(2-) ⇌ D-ribulose 5-phosphate(2-)  (intracellular)
   Genes: DICPUDRAFT_92583

7. D-Fructose 6-phosphate:D-glyceraldehyde-3-phosphate glycolaldehyde transferase (MNXR35646_i), EC 2.2.1.1
   D-xylulose 5-phosphate(2-) + D-erythrose 4-phosphate(2-) ⇌ D-glyceraldehyde 3-phosphate + beta-D-fructofuranose 6-phosphate(2-)  (intracellular)
   Genes: DICPUDRAFT_56594

8. D-glyceraldehyde-3-phosphate:NADP+ oxidoreductase (phosphorylating) (MNXR2550_i), EC 1.2.1.13, 1.2.1.59
   H(+) + 3-phosphonato-D-glyceroyl phosphate(4-) + NADPH ⇌ NADP(+) + D-glyceraldehyde 3-phosphate + phosphate  (intracellular)
   Genes: DICPUDRAFT_91547

9. (S)-Malate:NADP+ oxidoreductase(oxaloacetate-decarboxylating) (MNXR3471_i), EC 1.1.1.38, 1.1.1.39, 1.1.1.40, 4.1.1.3
   CO(2) + pyruvate + NADPH ⇌ NADP(+) + (S)-malate  (intracellular)
   Genes: DICPUDRAFT_44565

10. (S)-malate:NAD+ oxidoreductase (MNXR3464_i), EC 1.1.1.299, 1.1.1.37, 1.1.1.38
   H(+) + NADH(2-) + oxaloacetate ⇌ NAD(+) + (S)-malate  (intracellular)
   Genes: DICPUDRAFT_76668 or DICPUDRAFT_91907

11. (S)-malate:NAD+ oxidoreductase (decarboxylating) (MNXR3470_i), EC 1.1.1.38, 1.1.1.39, 1.1.1.40, 4.1.1.3
   NAD(+) + (S)-malate ⇌ NADH(2-) + CO(2) + pyruvate  (intracellular)
   Genes: DICPUDRAFT_44565

12. ATP:oxaloacetate carboxy-lyase (transphosphorylating;phosphoenolpyruvate-forming) (MNXR4383_i), EC 4.1.1.49
   CO(2) + ADP + phosphoenolpyruvate ⇌ ATP + oxaloacetate  (intracellular)
   Genes: DICPUDRAFT_47664 or DICPUDRAFT_152772 or DICPUDRAFT_97713

13. L-Aspartate:2-oxoglutarate aminotransferase (MNXR32641_i), EC 2.6.1.1
   oxaloacetate + L-glutamate ⇌ 2-oxoglutarate + L-aspartate(1-)  (intracellular)
   Genes: DICPUDRAFT_92991 or DICPUDRAFT_39475

14. L-Alanine:2-oxoglutarate aminotransferase (MNXR32635_i), EC 2.6.1.2
   pyruvate + L-glutamate ⇌ 2-oxoglutarate + L-alanine zwitterion  (intracellular)
   Genes: DICPUDRAFT_39475 or DICPUDRAFT_99972 or DICPUDRAFT_92991

15. phosphate:oxaloacetate carboxy-lyase (adding phosphate;phosphoenolpyruvate-forming) (MNXR4381_i), EC 4.1.1.31
   H(+) + oxaloacetate + phosphate ⇌ CO(2) + H2O + phosphoenolpyruvate  (intracellular)
   Genes: DICPUDRAFT_97713 or DICPUDRAFT_152772 or DICPUDRAFT_47664

16. D-Fructose-1,6-bisphosphate 1-phosphohydrolase (MNXR39683_i), EC 3.1.3.11
   H2O + D-fructofuranose 1,6-bisphosphate(4-) ⇌ beta-D-fructofuranose 6-phosphate(2-) + phosphate  (intracellular)
   Genes: DICPUDRAFT_45946 or DICPUDRAFT_55132

17. Sedoheptulose 1,7-bisphosphate D-glyceraldehyde-3-phosphate-lyase (MNXR2186_i), EC 4.1.2.-, 4.1.2.13
   D-erythrose 4-phosphate(2-) + glycerone phosphate ⇌ sedoheptulose 1,7-bisphosphate(4-)  (intracellular)
   Genes: DICPUDRAFT_49487

18. ATP:3-phospho-D-glycerate 1-phosphotransferase (MNXR4189_i), EC 2.7.2.3
   3-phosphonato-D-glyceroyl phosphate(4-) + ADP ⇌ 3-phospho-D-glycerate + ATP  (intracellular)
   Genes: DICPUDRAFT_48421

Genes: DICPUDRAFT_49487, DICPUDRAFT_91547, DICPUDRAFT_44767, DICPUDRAFT_45946, DICPUDRAFT_55132, DICPUDRAFT_48421, DICPUDRAFT_47664, DICPUDRAFT_152772, DICPUDRAFT_97713, DICPUDRAFT_76668, DICPUDRAFT_91907, DICPUDRAFT_56594, DICPUDRAFT_158443, DICPUDRAFT_92583, DICPUDRAFT_92991, DICPUDRAFT_39475, DICPUDRAFT_99972, DICPUDRAFT_44565